Protein homeostasis > autophagy > initiation complex
Miscanthus sinensis, MapMan bin assignment (PLAZA 5.0)

Identifier: 19.3.1
Parent bin: Protein homeostasis > autophagy
Child terms with annotated genes: Protein homeostasis > autophagy > initiation complex > kinase component ATG1 (5); Protein homeostasis > autophagy > initiation complex > accessory component ATG13 (5); Protein homeostasis > autophagy > initiation complex > multifunctional scaffold component ATG11 (2); Protein homeostasis > autophagy > initiation complex > accessory component ATG101 (4)

Protein homeostasis > autophagy > initiation complex > kinase component ATG1 (5):
Misin02G390700, Misin02G413200, Misin02G493100, Misin11G271300, Misin12G280300

Protein homeostasis > autophagy > initiation complex > accessory component ATG13 (5):
Misin07G426600 Misin09G032100 Misin10G036400 Misin11G157800 Misin12G167100

Protein homeostasis > autophagy > initiation complex > multifunctional scaffold component ATG11 (2):
Misin07G062300, Misin08G060700

Protein homeostasis > autophagy > initiation complex > accessory component ATG101 (4):
Misin07G115200, Misin08G115200, Misin14G080000, Misin15G098000
